Taurine and hypotaurine metabolism - Enterococcus faecalis D32
KEGG pathway efd00430
Organism: Enterococcus faecalis D32 (Prokaryotes > Bacteria > Bacilli > Enterococcus)
Genes are placed on KEGG's reference pathway by orthology. The organism may not use every step.
Class: Metabolism > Metabolism of other amino acids

[Phosphate acetyltransferase-acetate kinase pathway, acetyl-CoA => acetate (module M00579, complete in this genome)]
Step 1: Acetyl-CoA <=> Acetyl phosphate. Acetyl-CoA + Orthophosphate <=> CoA + Acetyl phosphate (R00230, EC 2.3.1.8). Catalysed by phosphate acetyltransferase: EFD32_0760.
Step 2: Acetyl phosphate <=> Acetate. ATP + Acetate <=> ADP + Acetyl phosphate (R00315, EC 2.7.2.1). Catalysed by acetate kinase: EFD32_1638.

[Modules complete in this genome]
  Phosphate acetyltransferase-acetate kinase pathway, acetyl-CoA => acetate (M00579)
